L-threonine biosynthesis

Organism: Zea mays P39
Source: MaizeGDB_E2P2_P39 E2P2 pathway table (computationally predicted pathway/genome database)

Steps:
1. L-homoserine + ATP => H+ + O-phospho-L-homoserine + ADP (EC 2.7.1.39; HOMOSERKIN-RXN)
   enzyme: homoserine kinase, encoded by Zm00040ab276930
2. O-phospho-L-homoserine + H2O => phosphate + L-threonine (EC 4.2.3.1; THRESYN-RXN)
   enzyme: threonine synthase, encoded by Zm00040ab023930, Zm00040ab078900, Zm00040ab078920, Zm00040ab111800, Zm00040ab166360, Zm00040ab313810, Zm00040ab319670

Genes (8): Zm00040ab276930, Zm00040ab023930, Zm00040ab078900, Zm00040ab078920, Zm00040ab111800, Zm00040ab166360, Zm00040ab313810, Zm00040ab319670

Identifier: HOMOSER-THRESYN-PWY
Pathway class: L-threonine Biosynthesis
Linked pathways: L-threonine -> L-isoleucine biosynthesis I (from threonine); L-homoserine -> L-homoserine biosynthesis
Evidence in the reference record: experimental

Summary (from the reference record of this pathway):
General Background: The amino-acid L-aspartate is central to the synthesis of several other amino-acids (see superpathway of lysine, threonine and methionine biosynthesis II), amongst those is L-threonine. Although the pathway presented here starts from L-homoserine, the branch point in aspartate metabolism leading to threonine is O-phospho-L-homoserine. The conversion of L-homoserine into L-threonine involves two enzymes: homoserine kinase and threonine synthase. Both of these steps are catalyzed in the chloroplast.
